Pathway: Nitrotoluene degradation - Methanobacterium congolense
KEGG pathway mcub00633
Organism: Methanobacterium congolense (Prokaryotes > Archaea > Methanobacteriota > Methanobacterium)
The steps and any description are KEGG's general ones. This genome's genes are matched to them by orthology.
Class: Metabolism > Xenobiotics biodegradation and metabolism

Reactions:
* 2,4-Diamino-6-nitrotoluene <=> 2,4-Diamino-6-hydroxylaminotoluene (R08034, EC 1.2.7.1). Catalysed by pyruvate ferredoxin oxidoreductase alpha subunit: porA (MCBB_1789); pyruvate ferredoxin oxidoreductase beta subunit: porB (MCBB_1790); pyruvate ferredoxin oxidoreductase delta subunit: porD (MCBB_1788); pyruvate ferredoxin oxidoreductase gamma subunit: porC (MCBB_1787); anaerobic carbon-monoxide dehydrogenase iron sulfur subunit: MCBB_1791, MCBB_1792.

Compounds on the reference map, across all species:
4-Cresol; (S)-Methylmalonate semialdehyde; 2,4-Dinitrotoluene; 2,4-Diaminotoluene; Trinitrotoluene; 4-Hydroxylamino-2,6-dinitrotoluene; 2-Hydroxylamino-4,6-dinitrotoluene; 4-Amino-2,6-dinitrotoluene; 2-Amino-4,6-dinitrotoluene; 2,4-Diamino-6-nitrotoluene; 2,6-Diamino-4-nitrotoluene; 2-Amino-4-nitrotoluene; 2,4-Diamino-6-hydroxylaminotoluene; 2,4,6-Triaminotoluene; 2,4,6-Trihydroxytoluene; 2,4-Dihydroxylamino-6-nitrotoluene; 4-Amino-2-hydroxylamino-6-nitrotoluene; 4,4',6,6'-Tetranitro-2,2'-azoxytoluene; 2,4',6,6'-Tetranitro-2',4-azoxytoluene; 2,2',6,6'-Tetranitro-4,4'-azoxytoluene; 2-Amino-5-hydroxyl-4-hydroxylamino-6-nitrotoluene; 4-Acetamido-2-amino-6-nitrotoluene; 4-Methyl-5-nitrocatechol; 2-Hydroxy-5-methylquinone; 2,4,5-Trihydroxytoluene; cis,cis-2,4-Dihydroxy-5-methyl-6-oxo-2,4-hexadienoate; 4-Amino-2-nitrotoluene

Related pathways:
* Valine, leucine and isoleucine degradation
